Selenocysteinyl-tRNA(Sec) biosynthesis in Brochothrix campestris FSL F6-1037

Class: Aminoacyl-tRNA biosynthesis. Proteins placed by automatic annotation (unreviewed entries).

Sub-pathway: L-seryl-tRNA(Sec) from L-serine and tRNA(Sec)
Step 1 of 1: serine--tRNA ligase (EC 6.1.1.11). Genes: serS (BCAMP_11010, W7C987)
  tRNA(Ser) + L-serine + ATP = L-seryl-tRNA(Ser) + AMP + diphosphate + H(+) [RHEA:12292]
  tRNA(Sec) + L-serine + ATP = L-seryl-tRNA(Sec) + AMP + diphosphate + H(+) [RHEA:42580]
